Galactose metabolism in Caballeronia pedi

Class: Carbohydrate metabolism. Proteins placed by automatic annotation (unreviewed entries).

Member: UDP-glucose 4-epimerase (EC 5.1.3.2). Genes: AWB80_04220 (A0A158BWI4)
  UDP-alpha-D-glucose = UDP-alpha-D-galactose [RHEA:22168]
